UMP biosynthesis via de novo pathway in Brugia timori

Class: Pyrimidine metabolism. Proteins placed by automatic annotation (unreviewed entries).

Other members. Genes: BTMF_LOCUS10050 (A0A0R3QWB4)
